# External stimuli response > temperature > cold response > ICE-CBF cold acclimation transcriptional cascade

Organism: Solanum lycopersicum
Source: MapMan bin assignment (PLAZA 5.0)

External stimuli response > temperature > cold response > ICE-CBF cold acclimation transcriptional cascade > transcription factor (ICE1/2) (2):
- ICE1a (transcription factor ICE1-like)
- LOC101266110 (transcription factor ICE1)

External stimuli response > temperature > cold response > ICE-CBF cold acclimation transcriptional cascade > transcription factor (CBF/DREB1) (3):
CBF1, LOC101263186, LOC109119806

Identifier: 26.4.3.4
Parent bin: External stimuli response > temperature > cold response
Child terms with annotated genes: External stimuli response > temperature > cold response > ICE-CBF cold acclimation transcriptional cascade > transcription factor (ICE1/2) (2); External stimuli response > temperature > cold response > ICE-CBF cold acclimation transcriptional cascade > transcription factor (CBF/DREB1) (3)
